# Pyrimidine metabolism - Mycoplasmopsis bovigenitalium
KEGG pathway mbov00240
Organism: Mycoplasmopsis bovigenitalium (Prokaryotes > Bacteria > Mycoplasmatota > Mycoplasmopsis)
Genes are placed on KEGG's reference pathway by orthology. The organism may not use every step.
Class: Metabolism > Nucleotide metabolism

[Pyrimidine ribonucleotide biosynthesis, UMP => UDP/UTP,CDP/CTP (module M00052, partly present)]
Step 1: UMP <=> UDP. ATP + UMP <=> ADP + UDP (R00158, EC 2.7.4.22). Catalysed by uridylate kinase: MBVG596_0595.
Step 2: UDP <=> UTP. Reaction R00156. No gene is listed for this step.
Step 3: UTP => CTP. ATP + UTP + Ammonia <=> ADP + Orthophosphate + CTP (R00571, EC 6.3.4.2). Catalysed by CTP synthase: MBVG596_0214. Alternatively: ATP + UTP + L-Glutamine + H2O <=> ADP + Orthophosphate + CTP + L-Glutamate (R00573, EC 6.3.4.2). Catalysed by CTP synthase: MBVG596_0214.
Step 4: CTP <=> CDP. Reaction R00570. No gene is listed for this step.

[Further reactions]
* dTMP => dTDP. ATP + dTMP <=> ADP + dTDP (R02094, EC 2.7.4.9). Catalysed by dTMP kinase: MBVG596_0560.
* Uracil => UMP. UMP + Diphosphate <=> Uracil + 5-Phospho-alpha-D-ribose 1-diphosphate (R00966, EC 2.4.2.9). Catalysed by uracil phosphoribosyltransferase: MBVG596_0150.
* Uridine <=> Uracil. Uridine + Orthophosphate <=> Uracil + alpha-D-Ribose 1-phosphate (R01876, EC 2.4.2.2). Catalysed by pyrimidine-nucleoside phosphorylase: MBVG596_0228.
* dUMP => dUDP. ATP + dUMP <=> ADP + dUDP (R02098, EC 2.7.4.9). Catalysed by dTMP kinase: MBVG596_0560.
* Deoxyuridine <=> Uracil. Deoxyuridine + Orthophosphate <=> Uracil + 2-Deoxy-D-ribose 1-phosphate (R02484, EC 2.4.2.2). Catalysed by pyrimidine-nucleoside phosphorylase: MBVG596_0228.
* Thymidine <=> Thymine + 2-Deoxy-D-ribose 1-phosphate. Thymidine + Orthophosphate <=> Thymine + 2-Deoxy-D-ribose 1-phosphate (R01570, EC 2.4.2.2). Catalysed by pyrimidine-nucleoside phosphorylase: MBVG596_0228.
* Cytosine <=> Cytidine. Cytidine + Orthophosphate <=> Cytosine + alpha-D-Ribose 1-phosphate (R02296, EC 2.4.2.2). Catalysed by pyrimidine-nucleoside phosphorylase: MBVG596_0228.
* CMP <=> CDP. ATP + CMP <=> ADP + CDP (R00512, EC 2.7.4.25). Catalysed by CMP/dCMP kinase: MBVG596_0804.
* dCMP => dUMP. dCMP + H2O <=> dUMP + Ammonia (R01663, EC 3.5.4.12). Catalysed by dCMP deaminase: MBVG596_0117.
* dCMP <=> dCDP. ATP + dCMP <=> ADP + dCDP (R01665, EC 2.7.4.25). Catalysed by CMP/dCMP kinase: MBVG596_0804.
* Deoxycytidine => Deoxyuridine. Deoxycytidine + H2O <=> Deoxyuridine + Ammonia (R02485, EC 3.5.4.5). Catalysed by cytidine deaminase: MBVG596_0816.
* Cytidine => Uridine. Cytidine + H2O <=> Uridine + Ammonia (R01878, EC 3.5.4.5). Catalysed by cytidine deaminase: MBVG596_0816.
* 2',3'-Cyclic UMP => 3'-UMP. 2',3'-Cyclic UMP + H2O <=> 3'-UMP (R03538, EC 3.1.4.16). Catalysed by 2',3'-cyclic-nucleotide 2'-phosphodiesterase: MBVG596_1064.
* 2',3'-Cyclic CMP => 3'-CMP. 2',3'-Cyclic CMP + H2O <=> 3'-CMP (R03929, EC 3.1.4.16). Catalysed by 2',3'-cyclic-nucleotide 2'-phosphodiesterase: MBVG596_1064.
